Organism: Caloramator proteoclasticus DSM 10124. Proteins placed by automatic annotation (unreviewed entries).

Member: phosphatidylglycerol--prolipoprotein diacylglyceryl transferase (EC 2.5.1.145). Genes: lgt (SAMN02746091_00678, A0A1M4UKQ7), lgt (SAMN02746091_01220, A0A1M4WRI7)
  L-cysteinyl-[prolipoprotein] + a 1,2-diacyl-sn-glycero-3-phospho-(1'-sn-glycerol) = an S-1,2-diacyl-sn-glyceryl-L-cysteinyl-[prolipoprotein] + sn-glycerol 1-phosphate + H(+) [RHEA:56712]

Pathway: lipoprotein biosynthesis (diacylglyceryl transfer) (protein modification) in Caloramator proteoclasticus DSM 10124.
